Protein homeostasis > ubiquitin-proteasome system > ubiquitin-fold protein conjugation > Cullin-based ubiquitylation complexes > CUL4-DDB1 E3 ubiquitin ligase complexes > COP10-DET1 module > regulator component DET1
Zea mays, MapMan bin assignment (PLAZA 5.0)

Identifier: 19.2.2.8.3.3.2
Parent bin: Protein homeostasis > ubiquitin-proteasome system > ubiquitin-fold protein conjugation > Cullin-based ubiquitylation complexes > CUL4-DDB1 E3 ubiquitin ligase complexes > COP10-DET1 module

Genes assigned to this bin (4):
- LOC100273813 (uncharacterized LOC100273813)
- LOC100281541 (light-mediated development protein DET1)
- Zm00001eb129170
- Zm00001eb417300
